Ascorbate and aldarate metabolism - Cavia porcellus (domestic guinea pig)
KEGG pathway cpoc00053
Organism: Cavia porcellus (domestic guinea pig) (Eukaryotes > Animals > Mammals > Rodents)
Projected from a reference pathway through KEGG orthologs, so not all of it need apply to this organism.
Class: Metabolism > Carbohydrate metabolism

[Ascorbate biosynthesis, animals, glucose-1P => ascorbate (module M00129, complete in this genome)]
1) D-Glucose 1-phosphate => UDP-glucose. UTP + D-Glucose 1-phosphate <=> Diphosphate + UDP-glucose (R00289, EC 2.7.7.9). Catalysed by UTP--glucose-1-phosphate uridylyltransferase: Ugp2 (100729251).
2) UDP-glucose => UDP-glucuronate. UDP-glucose + H2O + 2 NAD+ <=> UDP-glucuronate + 2 NADH + 2 H+ (R00286, EC 1.1.1.22). Catalysed by UDPglucose 6-dehydrogenase: Ugdh (100714768).
3) UDP-glucuronate <=> beta-D-Glucuronoside. UDP-glucuronate + ROH <=> UDP + beta-D-Glucuronoside (R01383, EC 2.4.1.17). Catalysed by glucuronosyltransferase: 100135631, Ugt2b22 (100379241), Ugt2b21 (100379243), 100717542, 100719992, 100720542, 100721081, 100721353, 100721632, 100723893, 100724446, 100725815, 100726256, 100726717, 100726785, 100726998, 100727060, 100731122, 106026682.
4) beta-D-Glucuronoside => D-Glucuronate. H2O + beta-D-Glucuronoside <=> D-Glucuronate + Alcohol (R01478, EC 3.2.1.31). Catalysed by beta-glucuronidase: Gusb (100733204); klotho: Kl (100714519).
5) D-Glucuronate <=> L-Gulonate. L-Gulonate + NADP+ <=> D-Glucuronate + NADPH + H+ (R01481, EC 1.1.1.2). Catalysed by alcohol dehydrogenase (NADP+): Akr1a1 (100735047).
6) L-Gulonate <=> L-Gulono-1,4-lactone. L-Gulono-1,4-lactone + H2O <=> L-Gulonate (R02933, EC 3.1.1.17). Catalysed by gluconolactonase: Rgn (100725528).
7) L-Gulono-1,4-lactone => Ascorbate. L-Gulono-1,4-lactone + Oxygen <=> L-xylo-Hexulonolactone + Hydrogen peroxide (R03184, EC 1.1.3.8). Catalysed by L-gulonolactone oxidase: 100735706. Then: Ascorbate <=> L-xylo-Hexulonolactone (R00647). Non-enzymatic. Alternatively: L-Gulono-1,4-lactone + Oxygen <=> Ascorbate + Hydrogen peroxide (R10053, EC 1.1.3.8). Catalysed by L-gulonolactone oxidase: 100735706.

[Further reactions]
* myo-Inositol => D-Glucuronate. myo-Inositol + Oxygen <=> D-Glucuronate + H2O (R01184, EC 1.13.99.1). Catalysed by inositol oxygenase: Miox (100719643).
* L-Galactose => L-Galactono-1,4-lactone. L-Galactose + NAD+ <=> L-Galactono-1,4-lactone + NADH + H+ (R07675, EC 1.1.1.122). Catalysed by D-threo-aldose 1-dehydrogenase: Hsd17b14 (100727836).
* UDP-glucuronate => D-Glucuronate. UDP-glucuronate + H2O <=> UDP + D-Glucuronate (R08615, EC 2.4.1.17). Catalysed by glucuronosyltransferase: 100135631, Ugt2b22, Ugt2b21, 100717542, 100719992, 100720542, 100721081, 100721353, 100721632, 100723893, 100724446, 100725815, 100726256, 100726717, 100726785, 100726998, 100727060, 100731122, 106026682.
* D-Glucuronolactone <=> D-Glucarate. D-Glucuronolactone + NAD+ + 2 H2O <=> D-Glucarate + NADH + H+ (R02957, EC 1.2.1.3). Catalysed by aldehyde dehydrogenase (NAD+): Aldh16a1 (100727478), Aldh3a2 (100728950), Aldh2 (100730314), Aldh1b1 (100734441); aldehyde dehydrogenase family 9 member A1: Aldh9a1 (100732288); aldehyde dehydrogenase family 7 member A1: Aldh7a1 (100732238).
* 2,5-Dioxopentanoate <=> 2-Oxoglutarate. 2,5-Dioxopentanoate + NADP+ + H2O <=> 2-Oxoglutarate + NADPH + H+ (R00264, EC 1.2.1.3). Catalysed by aldehyde dehydrogenase (NAD+): Aldh16a1, Aldh3a2, Aldh2, Aldh1b1.

[Modules complete in this genome]
* Ascorbate biosynthesis, animals, glucose-1P => ascorbate (M00129)
